Polypeptide chain elongation in Erythrobacter litoralis

Class: Protein biosynthesis. Proteins placed by automatic annotation (unreviewed entries).

Other members. Genes: efp (EH32_06810, A0A074N1J6)
